UDP-alpha-D-glucuronate biosynthesis in Aspergillus bertholletiae

Class: Nucleotide-sugar biosynthesis. Proteins placed by automatic annotation (unreviewed entries).

Sub-pathway: UDP-alpha-D-glucuronate from UDP-alpha-D-glucose
Step 1 of 1: UDP-glucose 6-dehydrogenase (EC 1.1.1.22). Genes: BDV26DRAFT_284037 (A0A5N7B0R4), BDV26DRAFT_304566 (A0A5N7B8R9), BDV26DRAFT_280182 (A0A5N7BCS9), BDV26DRAFT_140188 (A0A5N7BEX2)
  UDP-alpha-D-glucose + 2 NAD(+) + H2O = UDP-alpha-D-glucuronate + 2 NADH + 3 H(+) [RHEA:23596]
